Metabolic network rhea_ALIF1 of Aliivibrio fischeri (strain ATCC 700601 / ES114) (Vibrio fischeri): one group of reactions.

- histidinol dehydrogenase: L-histidine + 2 NADH + 3 H(+) <=> L-histidinol + 2 NAD(+) + H2O [generic compartment 1]. Genes: hisD
- malate dehydrogenase (oxaloacetate-decarboxylating): CO2 + pyruvate <=> H(+) + oxaloacetate [generic compartment 1]. Genes: VF_RS08025
- 4-phosphoerythronate dehydrogenase: NADH + (R)-3-hydroxy-2-oxo-4-phosphooxybutanoate + H(+) <=> 4-phospho-D-erythronate + NAD(+) [generic compartment 1]. Genes: VF_RS08835
- L-threonine 3-dehydrogenase: (2S)-2-amino-3-oxobutanoate + NADH + H(+) <=> NAD(+) + L-threonine [generic compartment 1]. Genes: tdh
- shikimate dehydrogenase (NADP(+)): NADP(+) + shikimate <=> NADPH + H(+) + 3-dehydroshikimate [generic compartment 1]. Genes: aroE
- 3-isopropylmalate dehydrogenase: NADH + CO2 + 4-methyl-2-oxopentanoate <=> NAD(+) + (2R,3S)-3-isopropylmalate [generic compartment 1]. Genes: leuB
- ketol-acid reductoisomerase (NADP(+)): (2R,3R)-2,3-dihydroxy-3-methylpentanoate + NADP(+) <=> NADPH + H(+) + (S)-2-ethyl-2-hydroxy-3-oxobutanoate [generic compartment 1]. Genes: ilvC
- 1-deoxy-D-xylulose-5-phosphate reductoisomerase: NADP(+) + 2-C-methyl-D-erythritol 4-phosphate <=> NADPH + H(+) + 1-deoxy-D-xylulose 5-phosphate [generic compartment 1]. Genes: ispC
- glycerol-3-phosphate dehydrogenase: sn-glycerol 3-phosphate + a quinone <=> a quinol + dihydroxyacetone phosphate [generic compartment 1]. Genes: glpB
- 3-hydroxyacyl-CoA dehydrogenase: NADH + a 3-oxoacyl-CoA <=> NAD(+) + a (3S)-3-hydroxyacyl-CoA [generic compartment 1]. Genes: fadB or fadJ
- ketol-acid reductoisomerase (NADP(+)): (2S)-2-acetolactate + NADPH + H(+) <=> NADP(+) + (2R)-2,3-dihydroxy-3-methylbutanoate [generic compartment 1]. Genes: ilvC
- malate dehydrogenase (oxaloacetate-decarboxylating): NADH + CO2 + pyruvate <=> (S)-malate + NAD(+) [generic compartment 1]. Genes: VF_RS08025
- (S)-malate dehydrogenase (NAD(+), oxaloacetate-forming): NADH + H(+) + oxaloacetate <=> (S)-malate + NAD(+) [generic compartment 1]. Genes: mdh
- mannitol-1-phosphate 5-dehydrogenase: beta-D-fructose 6-phosphate + NADH + H(+) <=> D-mannitol 1-phosphate + NAD(+) [generic compartment 1]. Genes: VF_RS13805
- glycerol-3-phosphate dehydrogenase [NAD(P)(+)]: NADH + H(+) + dihydroxyacetone phosphate <=> NAD(+) + sn-glycerol 3-phosphate [generic compartment 1]. Genes: gpsA
- glycerol-3-phosphate dehydrogenase [NAD(P)(+)]: NADP(+) + sn-glycerol 3-phosphate <=> NADPH + H(+) + dihydroxyacetone phosphate [generic compartment 1]. Genes: gpsA

Group: Oxidoreductases: acting on the CH-OH group of donors (EC 1.1)
